A KEGG organism pathway
Organism: Coturnix japonica (Japanese quail) (Eukaryotes > Animals > Birds > Galliformes)
Derived from the reference map by orthology, which does not show that the pathway is active here.

Interactions and regulation (reference wiring, genes placed by orthology):
- ZNF143/ZNF76 binds 107315782 [HCFC1].
- 107315782 [HCFC1] induces expression of MMACHC.
- MMAB activates Cob(II)alamin by binding.
- Cobamide coenzyme activates MMUT.
- Cobamide coenzyme binds MMAA.
- MMAA binds MMUT.
- CBLIF binds Cyanocobalamin/Methylcobalamin/Cobamide coenzyme.
- TCN2 binds Cyanocobalamin/Methylcobalamin/Cobamide coenzyme.
- TCN2 dissociates from Cyanocobalamin/Methylcobalamin/Cobamide coenzyme.
- Hydroxocobalamin/Cyanocobalamin/Methylcobalamin activates MMACHC by binding.
- Cob(II)alamin binds MMADHC.
- Cob(II)alamin activates MMADHC by binding.
- MMADHC changes state to Cob(II)alamin.
- [Methionine synthase]-cob(II)alamin activates MTRR by binding.

Genes:
- CBLIF (107314176): cobalamin binding intrinsic factor [K14615]
- TCN2 (107321435): transcobalamin-2 [K14619]
- LMBRD1 (107312074): probable lysosomal cobalamin transporter isoform X3 [K14617]
- ABCD4 (107315149): ATP-binding cassette sub-family D member 4 isoform X1 [K05678; EC 7.6.2.8]
- MMACHC (107317442): methylmalonic aciduria and homocystinuria type C protein isoform X1 [K14618; EC 1.16.1.6, 2.5.1.151]
- MMADHC (107316975): methylmalonic aciduria and homocystinuria type D protein, mitochondrial [K26006]
- MMAB (107321296): corrinoid adenosyltransferase isoform X1 [K00798; EC 2.5.1.17]
- MMAA (107313156): methylmalonic aciduria type A protein, mitochondrial [K07588; EC 3.6.5.-]
- MMUT (107312447): methylmalonyl-CoA mutase, mitochondrial [K01847; EC 5.4.99.2]
- MTRR (107309523): methionine synthase reductase [K00597; EC 1.16.1.8]
- MTR (107311413): methionine synthase isoform X1 [K00548; EC 2.1.1.13]
- ZNF143 (107314613): zinc finger protein 143 isoform X1 [K20828]
- ZNF76 (107324798): zinc finger protein 76 isoform X1 [K20828]
- 107315782: host cell factor 1-like [K14966]
- PRDX1 (107317443): peroxiredoxin-1 [K13279; EC 1.11.1.24]

This pathway is Cobalamin transport and metabolism - Coturnix japonica (Japanese quail).
KEGG pathway cjo04980
Class: Organismal Systems > Digestive system
